Cobalamine/B12 biosynthesis in Geodermatophilus obscurus DSM 43160

Genome GCF_000025345.1 (Actinomycetota); 20 of 24 orthologous groups present.

- CysG, Uroporphyrinogen-III C-methyltransferase (COG0007; EC 2.1.1.107): GOBS_RS02690 (WP_012946758.1, 419 aa), GOBS_RS22425 (WP_012950553.1, 516 aa)
- CobF, Precorrin-2 methylase (COG2243; EC 2.1.1.130): GOBS_RS02875 (WP_012946796.1, 523 aa)
- CobJ, Precorrin-3B methylase (COG1010; EC 2.1.1.131): GOBS_RS02875 (WP_012946796.1, 523 aa)
- CobM, Precorrin-4 methylase (COG2875; EC 2.1.1.133;EC 2.1.1.271): GOBS_RS02825 (WP_012946786.1, 246 aa)
- CobK, Precorrin-6x reductase (COG2099; EC 1.3.1.54): GOBS_RS02835 (WP_012946788.1, 253 aa)
- CobL, Precorrin-6B methylase 1 (COG2241; EC 2.1.1.132): GOBS_RS02820 (WP_012946785.1, 414 aa)
- CobL, Precorrin-6B methylase 2 (COG2242; EC 2.1.1.132): GOBS_RS02820 (WP_012946785.1, 414 aa)
- CobH, Precorrin-8X methylmutase CbiC/CobH (COG2082; EC 5.4.99.61): GOBS_RS02880 (WP_012946797.1, 206 aa)
- CobB, Cobyrinic acid a,c-diamide synthase (COG1797; EC 6.3.5.9;EC6.3.5.11): GOBS_RS02730 (WP_012946766.1, 461 aa)
- CobN, Cobalamin biosynthesis protein CobN, Mg-chelatase (COG1429; EC 6.6.1.2): GOBS_RS02915 (WP_041241302.1, 1203 aa)
- BtuR, ATP:corrinoid adenosyltransferase (COG2109; EC 2.5.1.17): GOBS_RS02735 (WP_012946767.1, 204 aa)
- PduO, Cob(II)alamin adenosyltransferase (COG2096; EC 2.5.1.17): GOBS_RS20185 (WP_012950120.1, 207 aa)
- CobQ, Cobyric acid synthase (COG1492; EC 6.3.5.10): GOBS_RS02795 (WP_012946780.1, 511 aa)
- CbiB, Cobalamin biosynthesis protein CobD/CbiB (COG1270; EC 6.3.1.10): GOBS_RS02810 (WP_243697627.1, 315 aa)
- CobU, Adenosyl cobinamide kinase/adenosyl cobinamide phosphate guanylyltransferase (COG2087; EC 2.7.7.62;EC 2.7.1.156): GOBS_RS02930 (WP_012946808.1, 173 aa)
- CobS, Cobalamin synthase CobS (adenosylcobinamide-GDP ribazoletransferase) (COG0368; EC 2.7.8.26): GOBS_RS02925 (WP_012946807.1, 245 aa)
- SirB, Sirohydrochlorin ferrochelatase (COG2138; EC 4.99.1.3): GOBS_RS10165 (WP_012948202.1, 238 aa)
- CbiG, Cobalt-precorrin 5A hydrolase (COG2073; EC 3.7.1.12): GOBS_RS02705 (WP_012946761.1, 140 aa)
- CbiD, Cobalt-precorrin-5B methyltransferase (COG1903; EC 2.1.1.195): GOBS_RS02830 (WP_012946787.1, 363 aa)
- CobT, NaMN:DMB phosphoribosyltransferase (COG2038; EC 2.4.2.21): GOBS_RS02695 (WP_208104448.1, 370 aa), GOBS_RS24730 (WP_012950996.1, 584 aa)
Not found in this genome: CobT2 (COG4547), CobY (COG2266), CbiK (COG4822), CbiZ (COG1865)
